Protein modification > targeting peptide maturation > endomembrane system > gamma secretase complex > component NCT
Oryza alta, MapMan bin assignment (PLAZA 5.0)

Identifier: 18.11.1.5.2
Parent bin: Protein modification > targeting peptide maturation > endomembrane system > gamma secretase complex

Genes assigned to this bin (3):
- GWHGAZTO072302
- GWHGAZTO072303
- GWHGAZTO020672
